MapMan bin: Secondary metabolism > phenolics > p-coumaroyl-CoA biosynthesis
Species: Beta vulgaris subsp. vulgaris
Database: MapMan bin assignment (MapMan store resource 534)
Identifier: 9.2.1
Parent bin: Secondary metabolism > phenolics
Child terms with annotated genes: Secondary metabolism > phenolics > p-coumaroyl-CoA biosynthesis > phenylalanine ammonia lyase activity (7); Secondary metabolism > phenolics > p-coumaroyl-CoA biosynthesis > cinnamate 4-hydroxylase (C4H) (1); Secondary metabolism > phenolics > p-coumaroyl-CoA biosynthesis > p-coumarate:CoA ligase (4CL) (2)

Secondary metabolism > phenolics > p-coumaroyl-CoA biosynthesis > phenylalanine ammonia lyase activity (7):
bv3_059540_yriq, bv3_068600_rzac, bv3_068610_iiyf, bv4_071280_wxaf, bv7_161880_rxjj, bv8_194720_ktpf, bv9_220490_qkoy

Secondary metabolism > phenolics > p-coumaroyl-CoA biosynthesis > cinnamate 4-hydroxylase (C4H) (1):
bv7_175810_xpad

Secondary metabolism > phenolics > p-coumaroyl-CoA biosynthesis > p-coumarate:CoA ligase (4CL) (2):
bv3_049860_psyj, bv8_198680_pggz
